DNA replication in Hyphomonas johnsonii MHS-2

Class: Genetic information processing. Proteins placed by automatic annotation (unreviewed entries).

Member: ribonucleoside-diphosphate reductase (EC 1.17.4.1). Genes: nrdF (HJO_08252, A0A059FQP5), HJO_08197 (A0A059FQV6)
  a 2'-deoxyribonucleoside 5'-diphosphate + [thioredoxin]-disulfide + H2O = a ribonucleoside 5'-diphosphate + [thioredoxin]-dithiol [RHEA:23252]
